A KEGG organism pathway
Organism: Shewanella sediminis (Prokaryotes > Bacteria > other Gammaproteobacteria > Shewanella)
Derived from the reference map by orthology, which does not show that the pathway is active here.

[Reaction sequence 1]
(1) L-Aspartate => 4-Phospho-L-aspartate. ATP + L-Aspartate <=> ADP + 4-Phospho-L-aspartate (R00480, EC 2.7.2.4). Catalysed by aspartate kinase: Ssed_0817; bifunctional aspartokinase / homoserine dehydrogenase 1: Ssed_1175; bifunctional aspartokinase / homoserine dehydrogenase 2: Ssed_4040.
(2) 4-Phospho-L-aspartate => L-Aspartate 4-semialdehyde. L-Aspartate 4-semialdehyde + Orthophosphate + NADP+ <=> 4-Phospho-L-aspartate + NADPH + H+ (R02291, EC 1.2.1.11). Catalysed by aspartate-semialdehyde dehydrogenase: Ssed_1650.
(3) L-Aspartate 4-semialdehyde <=> L-Homoserine. L-Homoserine + NAD+ <=> L-Aspartate 4-semialdehyde + NADH + H+ (R01773, EC 1.1.1.3). Catalysed by bifunctional aspartokinase / homoserine dehydrogenase 1: Ssed_1175; bifunctional aspartokinase / homoserine dehydrogenase 2: Ssed_4040. Alternatively: L-Homoserine + NADP+ <=> L-Aspartate 4-semialdehyde + NADPH + H+ (R01775, EC 1.1.1.3). Catalysed by bifunctional aspartokinase / homoserine dehydrogenase 1: Ssed_1175; bifunctional aspartokinase / homoserine dehydrogenase 2: Ssed_4040.
(4) L-Homoserine => O-Phospho-L-homoserine. ATP + L-Homoserine <=> ADP + O-Phospho-L-homoserine (R01771, EC 2.7.1.39). Catalysed by homoserine kinase: Ssed_1176.
(5) O-Phospho-L-homoserine => L-Threonine. O-Phospho-L-homoserine + H2O <=> L-Threonine + Orthophosphate (R01466, EC 4.2.3.1). Catalysed by threonine synthase: Ssed_1177.

[Reaction sequence 2]
(1) 3-Phospho-D-glycerate <=> 3-Phosphonooxypyruvate. 3-Phospho-D-glycerate + NAD+ <=> 3-Phosphonooxypyruvate + NADH + H+ (R01513, EC 1.1.1.95). Catalysed by D-3-phosphoglycerate dehydrogenase / 2-oxoglutarate reductase: Ssed_3947.
(2) 3-Phosphonooxypyruvate <=> O-Phospho-L-serine. O-Phospho-L-serine + 2-Oxoglutarate <=> 3-Phosphonooxypyruvate + L-Glutamate (R04173, EC 2.6.1.52). Catalysed by phosphoserine aminotransferase: Ssed_2302.
(3) O-Phospho-L-serine => L-Serine. O-Phospho-L-serine + H2O <=> L-Serine + Orthophosphate (R00582, EC 3.1.3.3). Catalysed by phosphoserine phosphatase: Ssed_3373.

[Reaction sequence 3]
(1) Choline => Betaine aldehyde. Choline + Acceptor <=> Betaine aldehyde + Reduced acceptor (R01025, EC 1.1.99.1). Catalysed by choline dehydrogenase: Ssed_1119.
(2) Betaine aldehyde => Betaine. Betaine aldehyde + NAD+ + H2O <=> Betaine + NADH + 2 H+ (R02565, EC 1.2.1.8). Catalysed by betaine-aldehyde dehydrogenase: Ssed_1120. Alternatively: Betaine aldehyde + NADP+ + H2O <=> Betaine + NADPH + 2 H+ (R02566, EC 1.2.1.8). Catalysed by betaine-aldehyde dehydrogenase: Ssed_1120.

[Reaction sequence 4]
(1) Glycine + Lipoylprotein <=> [Protein]-S8-aminomethyldihydrolipoyllysine + CO2 (R03425, EC 1.4.4.2). Catalysed by glycine cleavage system P protein (glycine dehydrogenase): Ssed_3673.
(2) [Protein]-S8-aminomethyldihydrolipoyllysine + Tetrahydrofolate <=> Dihydrolipoylprotein + 5,10-Methylenetetrahydrofolate + Ammonia (R04125, EC 2.1.2.10). Catalysed by glycine cleavage system T protein (aminomethyltransferase): Ssed_3675.
(3) Dihydrolipoylprotein => Lipoylprotein. Dihydrolipoylprotein + NAD+ <=> Lipoylprotein + NADH + H+ (R03815, EC 1.8.1.4). Catalysed by dihydrolipoyl dehydrogenase: Ssed_0433.
(4) From the substrate of step 2: Glycine + Tetrahydrofolate => Ammonia + 5,10-Methylenetetrahydrofolate. Glycine + Tetrahydrofolate + NAD+ <=> 5,10-Methylenetetrahydrofolate + Ammonia + CO2 + NADH + H+ (R01221, EC 1.4.1.27). Catalysed by glycine cleavage system P protein (glycine dehydrogenase): Ssed_3673; dihydrolipoyl dehydrogenase: Ssed_0433; glycine cleavage system T protein (aminomethyltransferase): Ssed_3675; glycine cleavage system H protein: Ssed_3674.

[Further reactions]
- Glycine <=> L-Serine. 5,10-Methylenetetrahydrofolate + Glycine + H2O <=> Tetrahydrofolate + L-Serine (R00945, EC 2.1.2.1). Catalysed by glycine hydroxymethyltransferase: Ssed_1271.
- L-Serine => Pyruvate. L-Serine <=> Pyruvate + Ammonia (R00220, EC 4.3.1.17, 4.3.1.19). Catalysed by L-serine dehydratase: Ssed_0859, Ssed_2838; threonine dehydratase: Ssed_4161.
- L-Threonine <=> Glycine. L-Threonine <=> Glycine + Acetaldehyde (R00751, EC 4.1.2.48). Catalysed by threonine aldolase: Ssed_1247.
- Glycine <=> L-2-Amino-3-oxobutanoic acid. Acetyl-CoA + Glycine <=> CoA + L-2-Amino-3-oxobutanoic acid (R00371, EC 2.3.1.29). Catalysed by glycine C-acetyltransferase: Ssed_0101.
- Glycine <=> Glyoxylate. Glycine + 2-Oxoglutarate <=> Glyoxylate + L-Glutamate (R00372, EC 2.6.1.44). Catalysed by alanine-glyoxylate transaminase / serine-glyoxylate transaminase / serine-pyruvate transaminase: Ssed_4160.
- Glycine <=> L-Allothreonine. L-Allothreonine <=> Glycine + Acetaldehyde (R06171, EC 4.1.2.48). Catalysed by threonine aldolase: Ssed_1247.
- L-Threonine => 2-Oxobutanoate. L-Threonine <=> 2-Oxobutanoate + Ammonia (R00996, EC 4.3.1.19). Catalysed by threonine dehydratase: Ssed_4161.
- L-Threonine => L-2-Amino-3-oxobutanoic acid. L-Threonine + NAD+ <=> L-2-Amino-3-oxobutanoic acid + NADH + H+ (R01465, EC 1.1.1.103). Catalysed by threonine 3-dehydrogenase: Ssed_0100.
- L-Serine <=> Hydroxypyruvate. L-Serine + Pyruvate <=> Hydroxypyruvate + L-Alanine (R00585, EC 2.6.1.51). Catalysed by alanine-glyoxylate transaminase / serine-glyoxylate transaminase / serine-pyruvate transaminase: Ssed_4160.
- L-Serine <=> Glycine. L-Serine + Glyoxylate <=> Hydroxypyruvate + Glycine (R00588, EC 2.6.1.45). Catalysed by alanine-glyoxylate transaminase / serine-glyoxylate transaminase / serine-pyruvate transaminase: Ssed_4160.
- L-Serine <=> D-Serine (R00589, EC 5.1.1.10). Catalysed by amino-acid racemase: Ssed_2728.
- L-Serine => Phosphatidylserine. CDP-diacylglycerol + L-Serine <=> CMP + Phosphatidylserine (R01800, EC 2.7.8.8). Catalysed by CDP-diacylglycerol---serine O-phosphatidyltransferase: Ssed_2288; CDP-diacylglycerol---serine O-phosphatidyltransferase: Ssed_3495.
- L-Serine => L-Tryptophan. L-Serine + Indoleglycerol phosphate <=> L-Tryptophan + D-Glyceraldehyde 3-phosphate + H2O (R02722, EC 4.2.1.20). Catalysed by tryptophan synthase alpha chain: Ssed_1681; tryptophan synthase beta chain: Ssed_1682, Ssed_3216.
- D-Glycerate <=> Hydroxypyruvate. D-Glycerate + NAD+ <=> Hydroxypyruvate + NADH + H+ (R01388, EC 1.1.1.29). Catalysed by glycerate dehydrogenase: Ssed_0972.
- D-Glycerate => 2-Phospho-D-glycerate. D-Glycerate + ATP <=> 2-Phospho-D-glycerate + ADP (R08572, EC 2.7.1.165). Catalysed by glycerate 2-kinase: Ssed_2779.
- 2-Phospho-D-glycerate <=> 3-Phospho-D-glycerate (R01518, EC 5.4.2.12). Catalysed by 2,3-bisphosphoglycerate-independent phosphoglycerate mutase: Ssed_4470.

[Compounds on the reference map, across all species]
CO2; Ammonia; Pyruvate; Glycine; Glyoxylate; L-Aspartate; L-Serine; L-Tryptophan; L-Cysteine; Tetrahydrofolate; 2-Oxobutanoate; Choline; 5,10-Methylenetetrahydrofolate; Hydroxypyruvate; L-Threonine; 3-Phospho-D-glycerate; Sarcosine; D-Glycerate; L-Homoserine; Creatine; 5-Aminolevulinate; L-Aspartate 4-semialdehyde; Methylglyoxal; Betaine aldehyde; Guanidinoacetate; 2-Phospho-D-glycerate; Betaine; D-Serine; 1,3-Diaminopropane; O-Phospho-L-serine; N,N-Dimethylglycine; O-Phospho-L-homoserine; [Protein]-S8-aminomethyldihydrolipoyllysine; Aminoacetone; Lipoylprotein; L-Cystathionine; Phosphatidylserine; Dihydrolipoylprotein; 4-Phospho-L-aspartate; (R)-1-Aminopropan-2-ol; 3-Phosphonooxypyruvate; L-2,4-Diaminobutanoate; L-2-Amino-3-oxobutanoic acid; L-Allothreonine; Ectoine; N(gamma)-Acetyldiaminobutyrate; 5-Hydroxyectoine; N(alpha)-Acetyl-L-2,4-diaminobutyrate; (2S,3S)-2-Acetamido-3-hydroxy-4-aminobutyrate; 4-Amino-L-allothreonine

This pathway is Glycine, serine and threonine metabolism - Shewanella sediminis.
KEGG pathway sse00260
Class: Metabolism > Amino acid metabolism

Serine is derived from 3-phospho-D-glycerate, an intermediate of glycolysis, and glycine is derived from serine. Threonine is an essential amino acid, which animals cannot synthesize. In bacteria and plants, threonine is derived from aspartate.

[Modules complete in this genome]
- Serine biosynthesis, glycerate-3P => serine (M00020)
- Threonine biosynthesis, aspartate => homoserine => threonine (M00018)
- Betaine biosynthesis, choline => betaine (M00555)
- Glycine cleavage system (M00621)

[Related pathways]
- Glycolysis / Gluconeogenesis; Citrate cycle (TCA cycle); Purine metabolism; Alanine, aspartate and glutamate metabolism; Cysteine and methionine metabolism; Valine, leucine and isoleucine biosynthesis; Lysine biosynthesis; Arginine and proline metabolism; Cyanoamino acid metabolism; D-Amino acid metabolism; Glycerophospholipid metabolism; Sphingolipid metabolism; Pyruvate metabolism; Glyoxylate and dicarboxylate metabolism; Propanoate metabolism; Methane metabolism; Porphyrin metabolism; Sulfur metabolism
